Organism: Pseudotamlana haliotis. Proteins placed by automatic annotation (unreviewed entries).

Sub-pathway: thiamine phosphate from 4-amino-2-methyl-5-diphosphomethylpyrimidine and 4-methyl-5-(2-phosphoethyl)-thiazole
Step 1 of 1: thiamine phosphate synthase (EC 2.5.1.3). Genes: thiE (F6U93_14545, A0A6N6M343)
  4-methyl-5-(2-phosphooxyethyl)-thiazole + 4-amino-2-methyl-5-(diphosphooxymethyl)pyrimidine + H(+) = thiamine phosphate + diphosphate [RHEA:22328]
  2-(2-carboxy-4-methylthiazol-5-yl)ethyl phosphate + 4-amino-2-methyl-5-(diphosphooxymethyl)pyrimidine + 2 H(+) = thiamine phosphate + CO2 + diphosphate [RHEA:47848]
  2-[(2R,5Z)-2-carboxy-4-methylthiazol-5(2H)-ylidene]ethyl phosphate + 4-amino-2-methyl-5-(diphosphooxymethyl)pyrimidine + 2 H(+) = thiamine phosphate + CO2 + diphosphate [RHEA:47844]

Sub-pathway: thiamine diphosphate from thiamine phosphate
Step 1 of 1: thiamine-phosphate kinase (EC 2.7.4.16). Genes: thiL (F6U93_03290, A0A6N6MG74)
  thiamine phosphate + ATP = thiamine diphosphate + ADP [RHEA:15913]

Not placed at a step:
Member: phosphomethylpyrimidine synthase (EC 4.1.99.17). Genes: thiC (F6U93_14525, A0A6N6M3A6)
  5-amino-1-(5-phospho-beta-D-ribosyl)imidazole + S-adenosyl-L-methionine = 4-amino-2-methyl-5-(phosphooxymethyl)pyrimidine + CO + 5'-deoxyadenosine + formate + L-methionine + 3 H(+) [RHEA:24840]
Member: thiazole synthase (EC 2.8.1.10). Genes: thiG (F6U93_14550, A0A6N6M5Q6)
  [ThiS sulfur-carrier protein]-C-terminal-Gly-aminoethanethioate + 2-iminoacetate + 1-deoxy-D-xylulose 5-phosphate = [ThiS sulfur-carrier protein]-C-terminal Gly-Gly + 2-[(2R,5Z)-2-carboxy-4-methylthiazol-5(2H)-ylidene]ethyl phosphate + 2 H2O + H(+) [RHEA:26297]

Pathway: thiamine diphosphate biosynthesis (cofactor biosynthesis) in Pseudotamlana haliotis.
